Pathway: D-Amino acid metabolism - Desulfovibrio legallii GTC18478
KEGG pathway dlg00470
Organism: Desulfovibrio legallii GTC18478
The steps and any description are KEGG's general ones. This genome's genes are matched to them by orthology.
Only part of this genome's gene assignments is listed here.
Class: Metabolism > Metabolism of other amino acids

Reactions:
LL-2,6-Diaminoheptanedioate <=> meso-2,6-Diaminoheptanedioate (R02735, EC 5.1.1.7). Catalysed by diaminopimelate epimerase: dapF (GTC18478_15990).
